Clusters of the STRING functional association network
Organism: Nicotiana tabacum

Mixed, incl. Myrcene synthase activity, and Oleosin: LOC107759484, LOC107763313, LOC107765337, LOC107766035, LOC107771375, LOC107772425, LOC107773535, LOC107774529, LOC107774758, LOC107774889, LOC107777966, LOC107779096, LOC107782106, LOC107790646, LOC107791534, LOC107791987, LOC107792635, LOC107792695, LOC107798495, LOC107799492, LOC107802654, LOC107802865, LOC107807332, LOC107808667, LOC107809770, LOC107809855, LOC107810652, LOC107811597, LOC107812219, LOC107818008, LOC107817848, LOC107822331, LOC107822340, LOC107822920, LOC107823480, LOC107824947, LOC107826441
Mixed, incl. Myrcene synthase activity, and Potassium channel tetramerisation-type BTB domain: LOC107759484, LOC107765337, LOC107771375, LOC107772425, LOC107774529, LOC107774758, LOC107774889, LOC107777966, LOC107779096, LOC107782106, LOC107790646, LOC107791987, LOC107792635, LOC107792695, LOC107798495, LOC107808667, LOC107809770, LOC107809855, LOC107810652, LOC107811597, LOC107818008, LOC107822331, LOC107822340, LOC107822920, LOC107823480, LOC107824947, LOC107826441
Mixed, incl. Myrcene synthase activity, and Membrane protein At1g75140-like: LOC107759484, LOC107765337, LOC107772425, LOC107774529, LOC107782106, LOC107790646, LOC107792635, LOC107798495, LOC107809855, LOC107810652, LOC107818008, LOC107822331, LOC107822340, LOC107822920, LOC107823480, LOC107824947, LOC107826441
Mixed, incl. Membrane protein At1g75140-like, and Mannan metabolic process: LOC107765337, LOC107790646, LOC107792635, LOC107809855, LOC107822920, LOC107823480, LOC107826441
Mixed, incl. Potassium channel tetramerisation-type BTB domain, and Rhamnogalacturonate lyase: LOC107759484, LOC107774529, LOC107782106, LOC107818008, LOC107822331
Mixed, incl. Plantacyanin, and Uncharacterized membrane protein At3g27390-like: LOC107771375, LOC107774758, LOC107777966, LOC107791987, LOC107808667, LOC107809770
Mixed, incl. Uncharacterized membrane protein At3g27390-like, and EGF domain, unclasssified subfamily: LOC107766035, LOC107773535, LOC107799492, LOC107802654, LOC107807332, LOC107817848
mRNA decay by 3 to 5 exoribonuclease, and rRNA-processing arch domain: LOC107759560, LOC107760586, LOC107760935, LOC107762841, LOC107765045, LOC107766793, LOC107766912, LOC107772086, LOC107773161, LOC107773276, LOC107773426, LOC107773568, LOC107773635, LOC107775869, LOC107780643, LOC107781049, LOC107782269, LOC107784138, LOC107785369, LOC107787112, LOC107793144, LOC107793734, LOC107794135, LOC107794328, LOC107796188, LOC107799000, LOC107800695, LOC107801111, LOC107802326, LOC107802221, LOC107803075, LOC107804228, LOC107807207, LOC107809017, LOC107809361, LOC107811133, LOC107811570, LOC107811937, LOC107812229, LOC107812970, LOC107813495, LOC107814605, LOC107816261, LOC107816340, LOC107817577, LOC107819072, LOC107819315, LOC107823544, LOC107823717, LOC107825425, LOC107827829, LOC107828515, LOC107829143, LOC107829893, LOC107830836, LOC107832334
Myrcene synthase activity, and Ccc1 family: LOC107772778, LOC107793646, LOC107794763, LOC107795221, LOC107825295
Mixed, incl. Pathogenesis-related protein Bet v I family, and BRO1 domain-containing protein BROX: LOC107760554, LOC107772159, LOC107778782, LOC107801079, LOC107828787
mRNA decay by 3 to 5 exoribonuclease, and snRNA catabolic process: LOC107759560, LOC107760586, LOC107760935, LOC107762841, LOC107765045, LOC107766912, LOC107773161, LOC107773426, LOC107773568, LOC107773635, LOC107780643, LOC107781049, LOC107782269, LOC107784138, LOC107785369, LOC107787112, LOC107793144, LOC107793734, LOC107794135, LOC107794328, LOC107796188, LOC107799000, LOC107800695, LOC107801111, LOC107802221, LOC107803075, LOC107804228, LOC107807207, LOC107809017, LOC107809361, LOC107811133, LOC107811570, LOC107811937, LOC107812229, LOC107812970, LOC107813495, LOC107814605, LOC107816261, LOC107816340, LOC107817577, LOC107819072, LOC107819315, LOC107823544, LOC107825425, LOC107827829, LOC107828515, LOC107829143, LOC107829893, LOC107830836, LOC107832334
Mixed, incl. Regulation of seed dormancy process, and Defense response by callose deposition: LOC107770271, LOC107793666, LOC107804649, LOC107822422, LOC107824966
Exosome (RNase complex), and rRNA-processing arch domain: LOC107759560, LOC107760586, LOC107760935, LOC107762841, LOC107765045, LOC107766912, LOC107773161, LOC107773426, LOC107780643, LOC107781049, LOC107782269, LOC107784138, LOC107785369, LOC107787112, LOC107793144, LOC107793734, LOC107794135, LOC107794328, LOC107796188, LOC107799000, LOC107800695, LOC107801111, LOC107802221, LOC107803075, LOC107807207, LOC107809017, LOC107809361, LOC107811133, LOC107811570, LOC107811937, LOC107812229, LOC107813495, LOC107816261, LOC107816340, LOC107817577, LOC107819072, LOC107819315, LOC107823544, LOC107825425, LOC107827829, LOC107828515, LOC107829893, LOC107830836, LOC107832334
Mixed, incl. Rhamnogalacturonate lyase family, and Maltose transport: LOC107759827, LOC107764769, LOC107765567, LOC107766450, LOC107771709, LOC107773833, LOC107773589, LOC107774124, LOC107774777, LOC107778840, LOC107785189, LOC107789946, LOC107801246, LOC107801785, LOC107803251, LOC107803288, LOC107806431, LOC107816999, LOC107823599, LOC107829598, LOC107831686
Mixed, incl. Maltose transport, and Laforin-like, dual specificity phosphatase domain: LOC107764769, LOC107765567, LOC107766450, LOC107774124, LOC107774777, LOC107778840, LOC107785189, LOC107789946, LOC107801246, LOC107801785, LOC107806431, LOC107816999, LOC107823599, LOC107829598
Maltose transport, and Laforin-like, dual specificity phosphatase domain: LOC107765567, LOC107766450, LOC107774777, LOC107801246, LOC107829598
Rhamnogalacturonan endolyase activity, and Transcription factor S-II (TFIIS), central domain: LOC107764769, LOC107774124, LOC107778840, LOC107785189, LOC107816999, LOC107823599
Exosome (RNase complex): LOC107759560, LOC107760935, LOC107762841, LOC107765045, LOC107766912, LOC107773161, LOC107780643, LOC107781049, LOC107782269, LOC107784138, LOC107785369, LOC107787112, LOC107793144, LOC107793734, LOC107794135, LOC107794328, LOC107796188, LOC107800695, LOC107801111, LOC107802221, LOC107807207, LOC107809017, LOC107811133, LOC107811570, LOC107811937, LOC107813495, LOC107816261, LOC107816340, LOC107817577, LOC107819072, LOC107819315, LOC107823544, LOC107825425, LOC107827829, LOC107828515, LOC107829893, LOC107830836, LOC107832334
Mixed, incl. Rhamnogalacturonan lyase, domain II, and Terpene synthase family, metal binding domain: LOC107760147, LOC107776574, LOC107792593, LOC107805476, LOC107828509
Mostly uncharacterized, incl. Uncharacterized protein At4g29660-like, and Mannan metabolic process: LOC107761277, LOC107762787, LOC107763555, LOC107763548, LOC107763667, LOC107763516, LOC107768939, LOC107769394, LOC107770594, LOC107771257, LOC107774084, LOC107776460, LOC107777167, LOC107777929, LOC107779815, LOC107781396, LOC107783147, LOC107783460, LOC107784745, LOC107785430, LOC107785517, LOC107789179, LOC107790861, LOC107792552, LOC107792822, LOC107795622, LOC107796315, LOC107796804, LOC107797486, LOC107799216, LOC107799923, LOC107802844, LOC107802796, LOC107808051, LOC107809248, LOC107810353, LOC107811491, LOC107814299, LOC107815225, LOC107821853, LOC107824854, LOC107826109, LOC107828082, LOC107829000
Mostly uncharacterized, incl. Protein NLP, PB1 domain, and Mannan metabolic process: LOC107761277, LOC107762787, LOC107763548, LOC107763516, LOC107768939, LOC107769394, LOC107771257, LOC107774084, LOC107777167, LOC107777929, LOC107781396, LOC107784745, LOC107785517, LOC107789179, LOC107790861, LOC107792552, LOC107795622, LOC107796315, LOC107797486, LOC107799923, LOC107802796, LOC107809248, LOC107810353, LOC107811491, LOC107821853, LOC107824854, LOC107828082
Mostly uncharacterized, incl. Mannan metabolic process, and Protein NLP, PB1 domain: LOC107761277, LOC107763548, LOC107768939, LOC107769394, LOC107774084, LOC107777167, LOC107777929, LOC107781396, LOC107784745, LOC107785517, LOC107789179, LOC107790861, LOC107792552, LOC107796315, LOC107797486, LOC107799923, LOC107802796, LOC107809248, LOC107810353, LOC107811491, LOC107824854, LOC107828082
Mostly uncharacterized, incl. Membrane protein At1g75140-like, and KIN14B-interacting protein At4g14310-like: LOC107763548, LOC107768939, LOC107769394, LOC107774084, LOC107777929, LOC107781396, LOC107784745, LOC107785517, LOC107789179, LOC107792552, LOC107797486, LOC107799923, LOC107802796, LOC107809248, LOC107811491, LOC107824854
Mixed, incl. Membrane protein At1g75140-like, and Protein of unknown function DUF2921: LOC107763548, LOC107769394, LOC107777929, LOC107781396, LOC107792552, LOC107811491
Nuclear exosome (RNase complex): LOC107759560, LOC107760935, LOC107762841, LOC107765045, LOC107766912, LOC107773161, LOC107780643, LOC107782269, LOC107785369, LOC107787112, LOC107793144, LOC107793734, LOC107796188, LOC107801111, LOC107802221, LOC107807207, LOC107809017, LOC107811133, LOC107811570, LOC107811937, LOC107813495, LOC107816261, LOC107816340, LOC107817577, LOC107819072, LOC107819315, LOC107823544, LOC107825425, LOC107827829, LOC107828515, LOC107829893, LOC107830836, LOC107832334
Mixed, incl. KIN14B-interacting protein At4g14310-like, and Mannan metabolic process: LOC107784745, LOC107789179, LOC107797486, LOC107799923, LOC107802796
Mixed, incl. Protein NLP, PB1 domain, and Myosin XI tail binding: LOC107762787, LOC107763516, LOC107771257, LOC107795622, LOC107821853
Nuclear exosome (RNase complex): LOC107759560, LOC107760935, LOC107762841, LOC107766912, LOC107773161, LOC107780643, LOC107782269, LOC107785369, LOC107787112, LOC107793144, LOC107793734, LOC107796188, LOC107801111, LOC107802221, LOC107807207, LOC107809017, LOC107811570, LOC107811937, LOC107813495, LOC107816261, LOC107816340, LOC107817577, LOC107819072, LOC107819315, LOC107825425, LOC107827829, LOC107828515, LOC107832334
Mixed, incl. Uncharacterized protein At4g29660-like, and Mannan metabolic process: LOC107763555, LOC107763667, LOC107770594, LOC107776460, LOC107779815, LOC107783147, LOC107783460, LOC107785430, LOC107792822, LOC107796804, LOC107799216, LOC107802844, LOC107808051, LOC107814299, LOC107815225, LOC107826109, LOC107829000
Mixed, incl. Uncharacterized protein At4g29660-like, and KIN14B-interacting protein At4g14310-like: LOC107763555, LOC107763667, LOC107779815, LOC107783460, LOC107785430, LOC107792822, LOC107799216, LOC107802844, LOC107808051, LOC107814299, LOC107815225, LOC107826109
Mixed, incl. KIN14B-interacting protein At4g14310-like, and Uncharacterized protein At4g29660-like: LOC107792822, LOC107802844, LOC107814299, LOC107815225, LOC107826109
U4 snRNA 3-end processing, and Exosome complex component Csl4: LOC107759560, LOC107760935, LOC107787112, LOC107793144, LOC107801111, LOC107802221, LOC107807207, LOC107811937, LOC107816261, LOC107817577, LOC107825425, LOC107827829, LOC107832334
Mostly uncharacterized, incl. D-mannose binding lectin, and Plantacyanin: LOC107770257, LOC107773153, LOC107789599, LOC107791628, LOC107793629, LOC107817151, LOC107818480, LOC107820385, LOC107821003, LOC107821969, LOC107828918
Mixed, incl. Vacuolar protein sorting-associated protein 62, and Oleosin: LOC107773153, LOC107789599, LOC107793629, LOC107817151, LOC107821003, LOC107821969
Mixed, incl. D-mannose binding lectin, and Plantacyanin: LOC107770257, LOC107791628, LOC107818480, LOC107820385, LOC107828918
Mostly uncharacterized, incl. VASCULAR-RELATED UNKNOWN PROTEIN, and Protein LITTLE ZIPPER: LEA3-2, LOC107760488, LOC107762052, LOC107764131, LOC107764661, LOC107765763, LOC107765937, LOC107767766, LOC107768018, LOC107772370, LOC107772422, LOC107774614, LOC107775470, LOC107775665, LOC107780331, LOC107781564, LOC107782169, LOC107782373, LOC107782416, LOC107785749, LOC107786578, LOC107787201, LOC107789512, LOC107791031, LOC107792367, LOC107792989, LOC107793716, LOC107794408, LOC107795717, LOC107797217, LOC107801698, LOC107803201, LOC107805442, LOC107805933, LOC107808839, LOC107809697, LOC107809721, LOC107810453, LOC107811069, LOC107812694, LOC107813362, LOC107815171, LOC107815750, LOC107819932, LOC107820379, LOC107820820, LOC107822713, LOC107825030, LOC107825881, LOC107827937, LOC107828228, LOC107828667, LOC107829869
U1 snRNA 3-end processing, and Exosome complex component Csl4: LOC107801111, LOC107802221, LOC107807207, LOC107817577, LOC107825425, LOC107832334
Mostly uncharacterized, incl. VASCULAR-RELATED UNKNOWN PROTEIN, and Late embryogenesis abundant protein, LEA_3 subgroup: LEA3-2, LOC107760488, LOC107762052, LOC107764661, LOC107765763, LOC107765937, LOC107767766, LOC107768018, LOC107772370, LOC107772422, LOC107774614, LOC107775665, LOC107780331, LOC107781564, LOC107782169, LOC107782373, LOC107782416, LOC107785749, LOC107786578, LOC107789512, LOC107791031, LOC107792367, LOC107792989, LOC107793716, LOC107794408, LOC107795717, LOC107797217, LOC107801698, LOC107805442, LOC107808839, LOC107809697, LOC107809721, LOC107810453, LOC107811069, LOC107812694, LOC107813362, LOC107815171, LOC107815750, LOC107819932, LOC107820820, LOC107822713, LOC107825030, LOC107825881, LOC107828228, LOC107828667, LOC107829869
Mostly uncharacterized, incl. Protein LITTLE ZIPPER, and VASCULAR-RELATED UNKNOWN PROTEIN: LOC107760488, LOC107765763, LOC107765937, LOC107768018, LOC107772370, LOC107774614, LOC107781564, LOC107782169, LOC107785749, LOC107786578, LOC107792367, LOC107792989, LOC107794408, LOC107797217, LOC107805442, LOC107808839, LOC107809721, LOC107810453, LOC107811069, LOC107812694, LOC107815171, LOC107822713, LOC107825030, LOC107825881
Mixed, incl. Protein LITTLE ZIPPER, and VASCULAR-RELATED UNKNOWN PROTEIN: LOC107765763, LOC107768018, LOC107772370, LOC107774614, LOC107781564, LOC107782169, LOC107785749, LOC107786578, LOC107792367, LOC107792989, LOC107794408, LOC107797217, LOC107805442, LOC107809721, LOC107810453, LOC107811069, LOC107812694, LOC107815171, LOC107822713
